Organism: Pedobacter nutrimenti. Proteins placed by automatic annotation (unreviewed entries).

Sub-pathway: L-histidine from 5-phospho-alpha-D-ribose 1-diphosphate
Step 1 of 9: ATP phosphoribosyltransferase (EC 2.4.2.17). Genes: hisG (B0O44_10435, A0A318UIV4)
  1-(5-phospho-beta-D-ribosyl)-ATP + diphosphate = 5-phospho-alpha-D-ribose 1-diphosphate + ATP [RHEA:18473]
Step 3 of 9: phosphoribosyl-AMP cyclohydrolase (EC 3.5.4.19); phosphoribosyl-ATP diphosphatase (EC 3.6.1.31). Genes: hisI (B0O44_10442, A0A318UBQ7)
  1-(5-phospho-beta-D-ribosyl)-5'-AMP + H2O = 1-(5-phospho-beta-D-ribosyl)-5-[(5-phospho-beta-D-ribosylamino)methylideneamino]imidazole-4-carboxamide [RHEA:20049]
  1-(5-phospho-beta-D-ribosyl)-ATP + H2O = 1-(5-phospho-beta-D-ribosyl)-5'-AMP + diphosphate + H(+) [RHEA:22828]
Step 4 of 9: 1-(5-phosphoribosyl)-5-[(5-phosphoribosylamino)methylideneamino]imidazole-4-carboxamide isomerase (EC 5.3.1.16). Genes: hisA (B0O44_10440, A0A318UEG8)
  1-(5-phospho-beta-D-ribosyl)-5-[(5-phospho-beta-D-ribosylamino)methylideneamino]imidazole-4-carboxamide = 5-[(5-phospho-1-deoxy-D-ribulos-1-ylimino)methylamino]-1-(5-phospho-beta-D-ribosyl)imidazole-4-carboxamide [RHEA:15469]
Step 5 of 9: imidazole glycerol-phosphate synthase (EC 4.3.2.10). Genes: hisF (B0O44_10441, A0A318UC96)
  5-[(5-phospho-1-deoxy-D-ribulos-1-ylimino)methylamino]-1-(5-phospho-beta-D-ribosyl)imidazole-4-carboxamide + L-glutamine = D-erythro-1-(imidazol-4-yl)glycerol 3-phosphate + 5-amino-1-(5-phospho-beta-D-ribosyl)imidazole-4-carboxamide + L-glutamate + H(+) [RHEA:24793]
Step 5 of 9: imidazole glycerol-phosphate synthase (EC 4.3.2.10); glutaminase (EC 3.5.1.2). Genes: hisH (B0O44_10439, A0A318UQN5)
  5-[(5-phospho-1-deoxy-D-ribulos-1-ylimino)methylamino]-1-(5-phospho-beta-D-ribosyl)imidazole-4-carboxamide + L-glutamine = D-erythro-1-(imidazol-4-yl)glycerol 3-phosphate + 5-amino-1-(5-phospho-beta-D-ribosyl)imidazole-4-carboxamide + L-glutamate + H(+) [RHEA:24793]
  L-glutamine + H2O = L-glutamate + NH4(+) [RHEA:15889]
Step 6 of 9: imidazoleglycerol-phosphate dehydratase (EC 4.2.1.19); histidinol-phosphatase (EC 3.1.3.15). Genes: hisB (B0O44_10438, A0A318UFX6)
  D-erythro-1-(imidazol-4-yl)glycerol 3-phosphate = 3-(imidazol-4-yl)-2-oxopropyl phosphate + H2O [RHEA:11040]
  L-histidinol phosphate + H2O = L-histidinol + phosphate [RHEA:14465]
Step 7 of 9: histidinol-phosphate transaminase (EC 2.6.1.9). Genes: hisC (B0O44_10437, A0A318UET1)
  L-histidinol phosphate + 2-oxoglutarate = 3-(imidazol-4-yl)-2-oxopropyl phosphate + L-glutamate [RHEA:23744]
Step 9 of 9: histidinol dehydrogenase (EC 1.1.1.23). Genes: hisD (B0O44_10436, A0A318UBV8)
  L-histidinol + 2 NAD(+) + H2O = L-histidine + 2 NADH + 3 H(+) [RHEA:20641]

Pathway: L-histidine biosynthesis (amino-acid biosynthesis) in Pedobacter nutrimenti.
